Pentose phosphate pathway in Iocasia frigidifontis

Class: Carbohydrate degradation. Proteins placed by automatic annotation (unreviewed entries).

Sub-pathway: D-glyceraldehyde 3-phosphate and beta-D-fructose 6-phosphate from D-ribose 5-phosphate and D-xylulose 5-phosphate (non-oxidative stage)
Step 2 of 3: transaldolase (EC 2.2.1.2). Genes: fsa (GM661_16855, A0A8A7KIT0)
  D-sedoheptulose 7-phosphate + D-glyceraldehyde 3-phosphate = D-erythrose 4-phosphate + beta-D-fructose 6-phosphate [RHEA:17053]
